Chlorella Ohadii GEM (fayazsoleymani/c_ohadii_GEM): nitroglycerin degradation
Organism: Chlorella ohadii
3 reactions and 3 genes.
The model file names no subsystems; reactions are grouped by the subsystem or pathway that their identifiers have in BiGG, VMH, KEGG or MetaCyc, so a group may be only a fragment of its pathway.

- ETR-Quinones + L-proline => H+ + ETR-Quinols + (S)-1-pyrroline-5-carboxylate in the chloroplast. proline dehydrogenase (EC 1.5.5.2), encoded by KAI7839458.1. KEGG R01253.
- nitroglycerin + NADH-P-OR-NOP => 1,2-dinitroglycerol + NAD-P-OR-NOP + nitrite in the cytoplasm. nitroglycerin reductase (1,2-dinitroglycerol forming);nitroglycerin reductase (1,2-dinitroglycerol-forming), encoded by KAI7840908.1.
- adenylo-succinate => AMP + fumarate in the chloroplast. adenylosuccinate lyase (EC 4.3.2.2), encoded by KAI7842282.1. KEGG R01083.